Wnt signaling pathway - Cyanistes caeruleus (blue tit)
KEGG pathway ccae04310
Organism: Cyanistes caeruleus (blue tit) (Eukaryotes > Animals > Birds > Passeriformes)
Projected from a reference pathway through KEGG orthologs, so not all of it need apply to this organism.
Class: Environmental Information Processing > Signal transduction

Wnt proteins are secreted morphogens that are required for basic developmental processes, such as cell-fate specification, progenitor-cell proliferation and the control of asymmetric cell division, in many different species and organs. There are at least three different Wnt pathways: the canonical pathway, the planar cell polarity (PCP) pathway and the Wnt/Ca2+ pathway. In the canonical Wnt pathway, the major effect of Wnt ligand binding to its receptor is the stabilization of cytoplasmic beta-catenin through inhibition of the bea-catenin degradation complex. Beta-catenin is then free to enter the nucleus and activate Wnt-regulated genes through its interaction with TCF (T-cell factor) family transcription factors and concomitant recruitment of coactivators. Planar cell polarity (PCP) signaling leads to the activation of the small GTPases RHOA (RAS homologue gene-family member A) and RAC1, which activate the stress kinase JNK (Jun N-terminal kinase) and ROCK (RHO-associated coiled-coil-containing protein kinase 1) and leads to remodelling of the cytoskeleton and changes in cell adhesion and motility. WNT-Ca2+ signalling is mediated through G proteins and phospholipases and leads to transient increases in cytoplasmic free calcium that subsequently activate the kinase PKC (protein kinase C) and CAMKII (calcium calmodulin mediated kinase II) and the phosphatase calcineurin.

[Interactions and regulation (reference wiring, genes placed by orthology)]
  RSPO1 group (RSPO1, RSPO2, RSPO3, RSPO4) is linked to LGR4/LGR5/LGR6 (relation type not given).
  RSPO1 group inhibits RNF43 and ZNRF3.
  ZNRF3 inhibits FZD2 group (FZD2, FZD3, FZD4, FZD5, FZD6, FZD7, FZD10, FZD9, 111943678 [FZD1_7]).
  FZD2 group acts indirectly on DVL3/DVL1.
  DVL3/DVL1 inhibits GSK3B.
  DVL3/DVL1 binds CSNK2A1/CSNK2A2/CSNK2B.
  GSK3B inhibits CTNNB1 by phosphorylation.
  CTNNB1 activates TCF7 group (TCF7, TCF7L1, TCF7L2, LEF1).
  TCF7 group induces expression of MYC, JUN, CCND1/CCND2/CCND3, PPARD and MMP7.
  RNF43 inhibits FZD2 group.
  CER1 inhibits WNT2 group (WNT2, WNT2B, WNT3A, WNT3, WNT4, WNT5B, WNT5A, WNT6, WNT7B, WNT7A, WNT8B, WNT8A, WNT9A, WNT9B, WNT10A, WNT11, WNT16, WNT1, 111928735 [WNT11]).
  WNT2 group activates FZD2 group and LRP6/LRP5.
  LRP6/LRP5 binds FZD2 group.
  NOTUM inhibits WNT2 group.
  SERPINF1 inhibits LRP6/LRP5.
  SFRP1 group (SFRP1, SFRP2, FRZB, SFRP4, SFRP5) inhibits WNT2 group and FZD2 group.
  PRKACB binds PSEN1.
  PRKACB inhibits GSK3B.
  PRKACB phosphorylates CTNNB1.
  PSEN1 activates CTNNB1.
  CSNK1A1 binds AXIN1/AXIN2 and CTNNB1.
  AXIN1/AXIN2 binds CSNK1E, DVL3/DVL1, GSK3B, APC and CTNNB1.
  APC binds CTNNB1 and DVL3/DVL1.
  LZTS2 inhibits CTNNB1.
  MAP3K7 phosphorylates NLK.
  NLK inhibits TCF7 group by phosphorylation.
  SIRT1 inhibits CTNNB1.
  RUVBL1 binds TCF7 group and CTNNB1.
  EP300/CREBBP binds TCF7 group.
  WIF1 inhibits WNT2 group.
  DKK2 inhibits LRP6/LRP5.
  SOST inhibits LRP6/LRP5.
  BAMBI activates LRP6/LRP5 and FZD2 group by binding.
  BAMBI activates DVL3/DVL1.
  APCDD1/APCDD1L inhibits WNT2 group and LRP6/LRP5.
  NKD1 activates DVL3/DVL1.
  NKD1 inhibits DVL3/DVL1.
  DVL3/DVL1 acts indirectly on RAC1/RAC2/RAC3.
  DVL3/DVL1 binds VANGL1/VANGL2 and PRICKLE1/PRICKLE2.
  PRICKLE1/PRICKLE2 binds VANGL1/VANGL2.
  RAC1/RAC2/RAC3 activates MAPK10/MAPK8/MAPK9.
  SENP2 inhibits DVL3/DVL1.
  APC binds SKP1.
  SKP1 binds TBL1X/TBL1XR1.
  TBL1X/TBL1XR1 binds APC.
  TBL1X/TBL1XR1 ubiquitinates CTNNB1.
  SIAH1 binds CACYBP and CTNNB1.
  CACYBP binds SKP1.
  BTRC/FBXW11 ubiquitinates CTNNB1.
  BTRC/FBXW11 binds SKP1.
  SKP1 binds CUL1.
  CUL1 binds RBX1.
  CTNNBIP1 inhibits CTNNB1.
  CTBP1/CTBP2/111935421 [CTBP] inhibits TCF7 group.
  TLE2 group (TLE2, TLE4, 111940674 [GRO], 111944819 [GRO]) inhibits TCF7 group.
  CTNND2 inhibits TCF7 group.
  RHOA acts indirectly on MAPK10/MAPK8/MAPK9.
  RHOA dissociates from DAAM1/111927579 [DAAM].
  RHOA activates ROCK2.
  DAAM1/111927579 [DAAM] binds DVL3/DVL1.
  WNT11/111928735 [WNT11] activates FZD2 group.
  FZD2 group binds GPC4, ROR1/ROR2 and RYK.
  INVS binds DVL3/DVL1.
  WNT5B/WNT5A activates FZD2 group.
  FZD2 group acts indirectly on PLCB1/PLCB4/PLCB2.
  PLCB1/PLCB4/PLCB2 is linked to CAMK2D group (CAMK2D, CAMK2G, CAMK2A, CAMK2B), PPP3CA group (PPP3CA, PPP3CB, PPP3CC, PPP3R1) and PRKCA/PRKCB via Calcium cation.
  PPP3CA group dephosphorylates NFATC2/NFATC3/111923921 [NFATC1].

[Genes]
  WNT10A (111922556): protein Wnt-10a [K01357]
  TBL1X (111922800): F-box-like/WD repeat-containing protein TBL1X [K04508]
  WNT16 (111923048): protein Wnt-16 [K01558]
  WNT7B (111923341): protein Wnt-7b [K00572]
  LRP6 (111923353): low-density lipoprotein receptor-related protein 6 isoform X1 [K03068]
  MMP7 (111923545): matrilysin [K01397; EC 3.4.24.23]
  CTNNB1 (111923578): catenin beta-1 isoform X1 [K02105]
  SFRP4 (111923622): secreted frizzled-related protein 4 isoform X1 [K02185]
  CUL1 (111923644): cullin-1 isoform X1 [K03347]
  111923921: nuclear factor of activated T-cells, cytoplasmic 1-like [K04446]
  BAMBI (111924101): BMP and activin membrane-bound inhibitor homolog [K10162]
  RSPO2 (111924343): R-spondin-2 [K23097]
  FZD6 (111924483): frizzled-6 [K02376]
  APCDD1 (111924849): protein APCDD1 [K25812]
  FZD4 (111924964): frizzled-4 [K02354]
  MYC (111925128): myc proto-oncogene protein [K04377]
  CCN4 (111925151): WNT1-inducible-signaling pathway protein 1 isoform X1 [K22471]
  INVS (111925287): inversin [K19626]
  WNT9A (111925470): protein Wnt-9a [K01064]
  WNT3A (111925567): protein Wnt-3a [K00312]
  CTNND2 (111925678): catenin delta-2 [K23491]
  MAP3K7 (111925720): mitogen-activated protein kinase kinase kinase 7 isoform X1 [K04427; EC 2.7.11.25]
  ROCK2 (111925960): rho-associated protein kinase 2 isoform X1 [K17388; EC 2.7.11.39]
  PLCB1 (111926455): 1-phosphatidylinositol 4,5-bisphosphate phosphodiesterase beta-1 [K05858; EC 3.1.4.11]
  PLCB4 (111926460): 1-phosphatidylinositol 4,5-bisphosphate phosphodiesterase beta-4 isoform X1 [K05858; EC 3.1.4.11]
  PPP3R1 (111926640): calcineurin subunit B type 1 [K06268]
  RSPO3 (111927233): R-spondin-3 [K23098]
  FZD3 (111927353): frizzled-3 [K02329]
  111927579: disheveled-associated activator of morphogenesis 2-like [K04512]
  DKK2 (111927762): dickkopf-related protein 2 isoform X1 [K02165]
  SFRP2 (111927836): secreted frizzled-related protein 2 [K02176]
  WNT5B (111927965): protein Wnt-5b [K00444]
  CTBP1 (111928281): C-terminal-binding protein 1 isoform X1 [K04496; EC 1.1.1.428]
  PPP3CA (111928326): serine/threonine-protein phosphatase 2B catalytic subunit alpha isoform [K04348; EC 3.1.3.16]
  LEF1 (111928334): lymphoid enhancer-binding factor 1 [K04492]
  GPC4 (111928636): glypican-4 [K08110]
  111928735: protein Wnt-11b-like [K01384]
  MAPK10 (111928823): mitogen-activated protein kinase 10 isoform X1 [K04440; EC 2.7.11.24]
  CAMK2D (111928996): calcium/calmodulin-dependent protein kinase type II subunit delta isoform X1 [K04515; EC 2.7.11.17]
  DAAM1 (111929701): disheveled-associated activator of morphogenesis 1 [K04512]
  CCDC88C (111929880): protein Daple isoform X1 [K25811]
  CCND2 (111930045): G1/S-specific cyclin-D2 [K10151]
  LRP5 (111930126): low-density lipoprotein receptor-related protein 5 isoform X1 [K03068]
  PSEN1 (111930257): presenilin-1 isoform X1 [K04505; EC 3.4.23.-]
  LGR4 (111930480): leucine-rich repeat-containing G-protein coupled receptor 4 [K04309]
  PLCB2 (111930495): 1-phosphatidylinositol 4,5-bisphosphate phosphodiesterase beta-2 isoform X1 [K05858; EC 3.1.4.11]
  CCND1 (111930656): G1/S-specific cyclin-D1 [K04503]
  WNT8B (111930909): protein Wnt-8b [K00714]
  SFRP5 (111930934): secreted frizzled-related protein 5 [K02222]
  LZTS2 (111930944): leucine zipper putative tumor suppressor 2 [K26471]
  TCF7L2 (111930957): transcription factor 7-like 2 [K04491]
  CAMK2G (111931070): calcium/calmodulin-dependent protein kinase type II subunit gamma isoform X1 [K04515; EC 2.7.11.17]
  PPP3CB (111931085): serine/threonine-protein phosphatase 2B catalytic subunit beta isoform isoform X1 [K04348; EC 3.1.3.16]
  MAPK8 (111931141): mitogen-activated protein kinase 8 isoform X1 [K04440; EC 2.7.11.24]
  BTRC (111931254): F-box/WD repeat-containing protein 1A isoform X1 [K03362]
  CTBP2 (111931402): C-terminal-binding protein 2 isoform X1 [K04496; EC 1.1.1.428]
  SIRT1 (111931513): NAD-dependent protein deacetylase sirtuin-1 isoform X1 [K11411; EC 2.3.1.286]
  WNT2 (111931532): protein Wnt-2 [K00182]
  FRZB (111931699): secreted frizzled-related protein 3 [K25481]
  WNT6 (111931742): protein Wnt-6 [K00445]
  FZD7 (111931995): frizzled-7 [K02432]
  FZD5 (111932008): frizzled-5 [K02375]
  PRICKLE1 (111932018): prickle-like protein 1 [K04511]
  CACYBP (111932572): calcyclin-binding protein [K04507]
  PRKACB (111932863): cAMP-dependent protein kinase catalytic subunit beta isoform X1 [K04345; EC 2.7.11.11]
  ROR1 (111932970): inactive tyrosine-protein kinase transmembrane receptor ROR1 [K05122; EC 2.7.10.1]
  JUN (111932998): transcription factor AP-1 [K04448]
  TBL1XR1 (111933344): F-box-like/WD repeat-containing protein TBL1XR1 isoform X1 [K04508]
  DVL3 (111933402): segment polarity protein dishevelled homolog DVL-3 [K02353]
  SENP2 (111933716): sentrin-specific protease 2 isoform X1 [K03345; EC 3.4.22.68]
  RYK (111933719): tyrosine-protein kinase RYK isoform X1 [K05128; EC 2.7.10.1]
  SMAD3 (111933962): mothers against decapentaplegic homolog 3 [K23605]
  EP300 (111934592): histone acetyltransferase p300 [K04498; EC 2.3.1.48]
  NKD1 (111934615): protein naked cuticle homolog 1 [K03213]
  RBX1 (111934630): E3 ubiquitin-protein ligase RBX1 [K03868; EC 2.3.2.32]
  SIAH1 (111934633): E3 ubiquitin-protein ligase SIAH1 isoform X1 [K04506; EC 2.3.2.27]
  NFATC3 (111934774): nuclear factor of activated T-cells, cytoplasmic 3 [K17333]
  CBY1 (111934988): protein chibby homolog 1 [K23402]
  PRICKLE2 (111934995): prickle-like protein 2 [K04511]
  CSNK1E (111935080): casein kinase I [K08960; EC 2.7.11.1]
  RUVBL1 (111935081): ruvB-like 1 [K04499; EC 5.6.2.4]
  WNT5A (111935118): protein Wnt-5a [K00444]
  RHOA (111935135): transforming protein RhoA [K04513]
  WNT7A (111935250): protein Wnt-7a [K00572]
  111935421: C-terminal-binding protein 2-like [K04496; EC 1.1.1.428]
  CAMK2A (111935541): calcium/calmodulin-dependent protein kinase type II subunit alpha isoform X1 [K04515; EC 2.7.11.17]
  MAPK9 (111935562): mitogen-activated protein kinase 9 isoform X1 [K04440; EC 2.7.11.24]
  WNT8A (111935572): protein Wnt-8a [K00714]
  TCF7 (111935599): transcription factor 7 [K02620]
  SKP1 (111935605): S-phase kinase-associated protein 1 [K03094]
  FBXW11 (111935686): F-box/WD repeat-containing protein 11 isoform X1 [K03362]
  CSNK1A1 (111935771): casein kinase I isoform X1 [K08957; EC 2.7.11.1]
  AXIN1 (111935875): axin-1 isoform X1 [K02157]
  RAC1 (111936023): ras-related C3 botulinum toxin substrate 1 [K04392]
  PRKCB (111936199): protein kinase C beta type isoform X1 [K19662; EC 2.7.11.13]
  CREBBP (111936247): CREB-binding protein [K04498; EC 2.3.1.48]
  FZD10 (111936339): frizzled-10 [K02842]
  ZNRF3 (111936482): E3 ubiquitin-protein ligase ZNRF3 isoform X1 [K16273; EC 2.3.2.27]
  WIF1 (111937427): wnt inhibitory factor 1 [K01691]
  PRKCA (111937433): protein kinase C alpha type isoform X1 [K02677; EC 2.7.11.13]
  NOTUM (111937499): palmitoleoyl-protein carboxylesterase NOTUM isoform X1 [K19882; EC 3.1.1.98]
  RAC3 (111937502): ras-related C3 botulinum toxin substrate 3 [K07861]
  LGR5 (111937544): leucine-rich repeat-containing G-protein coupled receptor 5 [K04308]
  AXIN2 (111937572): axin-2 [K04385]
  FZD9 (111937611): frizzled-9 [K02842]
  SERPINF1 (111937750): pigment epithelium-derived factor [K19614]
  NLK (111937883): serine/threonine-protein kinase NLK [K04468; EC 2.7.11.24]
  RNF43 (111937916): E3 ubiquitin-protein ligase RNF43 [K15694; EC 2.3.2.27]
  APCDD1L (111938025): protein APCDD1-like [K25812]
  CSNK2A1 (111938133): casein kinase II subunit alpha [K03097; EC 2.7.11.1]
  RSPO4 (111938198): R-spondin-4 [K23099]
  NFATC2 (111938436): nuclear factor of activated T-cells, cytoplasmic 2 [K17332]
  WNT4 (111938570): protein Wnt-4 isoform X1 [K00408]
  DVL1 (111938657): segment polarity protein dishevelled homolog DVL-1 [K02353]
  CTNNBIP1 (111938684): beta-catenin-interacting protein 1 [K04493]
  PPP3CC (111938823): serine/threonine-protein phosphatase 2B catalytic subunit gamma isoform isoform X1 [K04348; EC 3.1.3.16]
  SFRP1 (111938859): secreted frizzled-related protein 1 [K02166]
  GSK3B (111938905): glycogen synthase kinase-3 beta isoform X1 [K03083; EC 2.7.11.26]
  TCF7L1 (111938914): transcription factor 7-like 1 [K04490]
  RSPO1 (111939007): R-spondin-1 [K19471]
  VANGL1 (111939036): vang-like protein 1 isoform X1 [K04510]
  VANGL2 (111939504): vang-like protein 2 [K04510]
  PPARD (111939767): peroxisome proliferator-activated receptor delta isoform X1 [K04504]
  WNT2B (111939776): protein Wnt-2b [K00182]
  LGR6 (111939898): leucine-rich repeat-containing G-protein coupled receptor 6 isoform X1 [K08399]
  CCND3 (111939904): G1/S-specific cyclin-D3 [K10152]
  WNT3 (111939925): proto-oncogene Wnt-3 [K00312]
  SOST (111939987): sclerostin [K16834]
  WNT9B (111940044): protein Wnt-9b [K01064]
  TLE2 (111940392): transducin-like enhancer protein 2 isoform X1 [K04497]
  CER1 (111940651): cerberus [K01645]
  111940674: transducin-like enhancer protein 1 isoform X1 [K04497]
  APC (111940694): adenomatous polyposis coli protein isoform X1 [K02085]
  TLE4 (111940839): LOW QUALITY PROTEIN: transducin-like enhancer protein 4 [K04497]
  WNT11 (111941032): protein Wnt-11 isoform X1 [K01384]
  ROR2 (111941718): tyrosine-protein kinase transmembrane receptor ROR2 [K05123; EC 2.7.10.1]
  MCC (111941775): colorectal mutant cancer protein isoform X1 [K26734]
  CSNK2B (111941937): casein kinase II subunit beta [K03115]
  WNT6 (111943653): protein Wnt-6-like [K00445]
  111943678: frizzled-1 [K02432]
  FZD2 (111944337): frizzled-2 [K02235]
  WNT1 (111944514): protein Wnt-1-like [K03209]
  RAC2 (111944780): ras-related C3 botulinum toxin substrate 2 [K07860]
  111944819: transducin-like enhancer protein 1 [K04497]
  CSNK2A2 (111945611): casein kinase II subunit alpha' [K03097; EC 2.7.11.1]
  CAMK2B (111945916): calcium/calmodulin-dependent protein kinase type II subunit beta-like [K04515; EC 2.7.11.17]

[Compounds on the reference map, across all species]
Calcium cation

[Related pathways]
  MAPK signaling pathway; Cell cycle; p53 signaling pathway; Ubiquitin mediated proteolysis; TGF-beta signaling pathway; Focal adhesion; Adherens junction
